Teichoic acid biosynthesis - Pantoea allii
KEGG pathway palt00552
Organism: Pantoea allii (Prokaryotes > Bacteria > Enterobacteria > Pantoea)
Derived from the reference map by orthology, which does not show that the pathway is active here.
Only part of this genome's gene assignments is listed here.
Class: Metabolism > Glycan biosynthesis and metabolism

Teichoic acids (TAs) are a class of cell surface glycopolymers found in the cell wall of Gram-positive bacteria. They are anionic polymers consisting of glycerol phosphate (GroP) or ribitol phosphate (RboP) repeat units linked by phosphodiester bonds. There are two types of teichoic acids: wall teichoic acid (WTA), which is attached to peptidoglycan by a disaccharide linkage unit, and lipoteichoic acid (LTA), which is attached to the plasma membrane by the Glc-DAG anchor. The repat units of both WTA and LTA may further be modified by glycosyl residues and/or D-alanine esters, generating structural variations.

Reactions:
  di-trans,poly-cis-Undecaprenyl diphosphate => di-trans,poly-cis-Undecaprenyl phosphate. di-trans,poly-cis-Undecaprenyl diphosphate + H2O <=> di-trans,poly-cis-Undecaprenyl phosphate + Orthophosphate (R05627, EC 3.6.1.27). Catalysed by undecaprenyl-diphosphatase: bacA (ACRPH8_03515); undecaprenyl-diphosphatase: ybjG (ACRPH8_15200).
  UDP-N-acetyl-D-glucosamine + di-trans,poly-cis-Undecaprenyl phosphate => N-Acetyl-alpha-D-glucosaminyl-diphospho-ditrans,octacis-undecaprenol. UDP-N-acetyl-D-glucosamine + di-trans,poly-cis-Undecaprenyl phosphate <=> N-Acetyl-alpha-D-glucosaminyl-diphospho-ditrans,octacis-undecaprenol + UMP (R12859, EC 2.7.8.33). Catalysed by UDP-GlcNAc:undecaprenyl-phosphate/decaprenyl-phosphate GlcNAc-1-phosphate transferase: wecA (ACRPH8_07935), wecA (ACRPH8_21275).
